Gut microbiome atlas model msp_0650: Starch and sucrose metabolism
Organism: unclassified Agathobaculum (metagenomic species pangenome msp_0650)
14 reactions.
The model file names no subsystems; reactions are grouped by the subsystem or pathway that their identifiers have in BiGG, VMH, KEGG or MetaCyc, so a group may be only a fragment of its pathway.

- H2O + CELB => 2 beta-D-Glucose in the cytosol. beta-D-Glucoside glucohydrolase (EC 3.2.1.21), no gene assigned.
- H2O + CELB => 2 D-Glucose in the cytosol. 1,4-beta-D-Glucan glucohydrolase (EC 3.2.1.74, 3.2.1.21), no gene assigned.
- Maltose + Amylotriose <=> D-Glucose + Maltotetraose in the cytosol. Amylomaltase (maltotriose) (EC 2.4.1.25), no gene assigned.
- Maltose + Maltotetraose <=> D-Glucose + Maltopentaose in the cytosol. Amylomaltase (maltotetraose) (EC 2.4.1.25), no gene assigned.
- Maltose + Maltopentaose <=> D-Glucose + Maltohexaose in the cytosol. Amylomaltase (maltopentaose) (EC 2.4.1.25), no gene assigned.
- H+ + Sucrose + Protein N-pros-phosphohistidine => 6-Phosphosucrose + Protein histidine in the cytosol. Protein-N(pai)-phosphohistidine:sugar N(pai)-phosphotransferase (EC 2.7.1.69), no gene assigned.
- H2O + 6-Phosphosucrose => D-glucose-6-phosphate + D-Fructose in the cytosol. Sucrose 6-phosphate fructohydrolase (EC 3.2.1.26), no gene assigned.
- Phosphate + H+ + Starch <=> Glucose-1-phosphate + Amylose in the cytosol. 1,4-alpha-D-Glucan:orthophosphate alpha-D-glucosyltransferase (EC 2.4.1.1), no gene assigned.
- ATP + Glucose-1-phosphate <=> PPi + ADPglucose in the cytosol. ATP:alpha-D-glucose-1-phosphate adenyltransferase (EC 2.7.7.27), no gene assigned.
- CTP + Glucose-1-phosphate <=> PPi + CDP-glucose in the cytosol. CTP:D-glucose-1-phosphate cytidylyltransferase (EC 2.7.7.33), no gene assigned.
- H2O + Cyclomaltodextrin => Maltodextrin in the cytosol. Cyclomaltodextrin dextrin-hydrolase (decyclizing) (EC 3.2.1.54), no gene assigned.
- H2O + D-Glucoside => D-Glucose + ROH in the cytosol. D-Glucoside glucohydrolase (EC 3.2.1.21), no gene assigned.
- Starch => 4 D-Glucose + Maltose in the cytosol. 1,4-alpha-D-Glucan maltohydrolase (EC 3.2.1.2), no gene assigned.
- H2O + Maltose => 2 D-Glucose in the cytosol. alpha-D-Glucoside glucohydrolase (EC 3.2.1.20), no gene assigned.